beta-Alanine metabolism - Brenneria nigrifluens
KEGG pathway bng00410
Organism: Brenneria nigrifluens (Prokaryotes > Bacteria > Enterobacteria > Brenneria)
The steps and any description are KEGG's general ones. This genome's genes are matched to them by orthology.
Class: Metabolism > Metabolism of other amino acids

Pyrimidine degradation, uracil => beta-alanine, thymine => 3-aminoisobutanoate (module M00046, complete in this genome):
1) Uracil <=> 5,6-Dihydrouracil. 5,6-Dihydrouracil + NAD+ <=> Uracil + NADH + H+ (R00977, EC 1.3.1.1). Catalysed by dihydropyrimidine dehydrogenase (NAD+) subunit PreT: EH206_00390; dihydropyrimidine dehydrogenase (NAD+) subunit PreA: preA (EH206_00395).
2) 5,6-Dihydrouracil <=> 3-Ureidopropionate. 5,6-Dihydrouracil + H2O <=> 3-Ureidopropionate (R02269, EC 3.5.2.2). Catalysed by dihydropyrimidinase: hydA (EH206_22935), hydA (EH206_00400).
3) 3-Ureidopropionate <=> beta-Alanine. 3-Ureidopropionate + H2O <=> beta-Alanine + CO2 + Ammonia (R00905, EC 3.5.1.6). Catalysed by beta-ureidopropionase / N-carbamoyl-L-amino-acid hydrolase: EH206_16905, EH206_00405, EH206_22070, EH206_22900, EH206_11950.
4) New starting compound: Thymine => (R)-5,6-Dihydrothymine. (R)-5,6-Dihydrothymine + NAD+ <=> Thymine + NADH + H+ (R11026, EC 1.3.1.1). Catalysed by dihydropyrimidine dehydrogenase (NAD+) subunit PreT: EH206_00390; dihydropyrimidine dehydrogenase (NAD+) subunit PreA: preA.
5) (R)-5,6-Dihydrothymine => (R)-3-Ureidoisobutyrate. (R)-5,6-Dihydrothymine + H2O <=> (R)-3-Ureidoisobutyrate (R03055, EC 3.5.2.2). Catalysed by dihydropyrimidinase: hydA.
6) (R)-3-Ureidoisobutyrate => (R)-3-Amino-2-methylpropanoate. (R)-3-Ureidoisobutyrate + H2O <=> (R)-3-Amino-2-methylpropanoate + CO2 + Ammonia (R04666, EC 3.5.1.6). Catalysed by beta-ureidopropionase / N-carbamoyl-L-amino-acid hydrolase: EH206_16905, EH206_00405, EH206_22070, EH206_22900, EH206_11950.

Further reactions:
- Propenoyl-CoA <=> 3-Hydroxypropionyl-CoA. 3-Hydroxypropionyl-CoA <=> Propenoyl-CoA + H2O (R03045, EC 4.2.1.17). Catalysed by 3-hydroxyacyl-CoA dehydrogenase / enoyl-CoA hydratase / 3-hydroxybutyryl-CoA epimerase: fadJ (EH206_06745); 3-hydroxyacyl-CoA dehydrogenase / enoyl-CoA hydratase / 3-hydroxybutyryl-CoA epimerase / enoyl-CoA isomerase: fadB (EH206_01125).
- 3-Oxopropanoate => Acetyl-CoA. 3-Oxopropanoate + CoA + NAD+ <=> Acetyl-CoA + CO2 + NADH + H+ (R00705, EC 1.2.1.18, 1.2.1.27). Catalysed by malonate-semialdehyde dehydrogenase (acetylating) / methylmalonate-semialdehyde dehydrogenase: mmsA (EH206_07405).
- 3-Oxopropanoate => Acetyl-CoA. 3-Oxopropanoate + CoA + NADP+ <=> Acetyl-CoA + CO2 + NADPH + H+ (R00706, EC 1.2.1.18). Catalysed by malonate-semialdehyde dehydrogenase (acetylating) / methylmalonate-semialdehyde dehydrogenase: mmsA.
- beta-Alanine <=> 3-Oxopropanoate. beta-Alanine + 2-Oxoglutarate <=> 3-Oxopropanoate + L-Glutamate (R00908, EC 2.6.1.19, 2.6.1.55). Catalysed by 4-aminobutyrate aminotransferase: EH206_09415; taurine---2-oxoglutarate transaminase: EH206_00330.
- beta-Alanine => Pantothenate. ATP + (R)-Pantoate + beta-Alanine <=> AMP + Diphosphate + Pantothenate (R02473, EC 6.3.2.1). Catalysed by pantoate--beta-alanine ligase: EH206_05485.
- L-Aspartate => beta-Alanine. L-Aspartate <=> beta-Alanine + CO2 (R00489, EC 4.1.1.11). Catalysed by aspartate 1-decarboxylase: panD (EH206_05480).
- 3-Aminopropanal => beta-Alanine. 3-Aminopropanal + NAD+ + H2O <=> beta-Alanine + NADH + H+ (R00904, EC 1.2.1.3). Catalysed by aldehyde dehydrogenase (NAD+): EH206_00890.
- 4-Aminobutyraldehyde => 4-Aminobutanoate. 4-Aminobutyraldehyde + NAD+ + H2O <=> 4-Aminobutanoate + NADH + H+ (R02549, EC 1.2.1.19, 1.2.1.3). Catalysed by aldehyde dehydrogenase (NAD+): EH206_00890; aminobutyraldehyde dehydrogenase: patD (EH206_14435).

Compounds on the reference map, across all species:
Acetyl-CoA; L-Aspartate; Malonyl-CoA; beta-Alanine; Propanoyl-CoA; Uracil; L-Histidine; 3-Oxopropanoate; Spermidine; 4-Aminobutanoate; Malonate; Carnosine; 5,6-Dihydrouracil; 4-Aminobutyraldehyde; Spermine; Propynoate; Pantothenate; Propenoyl-CoA; 1,3-Diaminopropane; 3-Hydroxypropanoate; N-Acetyl-beta-alanine; beta-Alanyl-N(pi)-methyl-L-histidine; beta-Alanyl-CoA; 3-Ureidopropionate; D-4'-Phosphopantothenate; Quinolinate; beta-Alanyl-L-arginine; beta-Alanyl-L-lysine; 3-Aminopropanal; 3-Hydroxypropionyl-CoA; beta-Nitropropanoate; 3-Aminopropiononitrile

Modules complete in this genome:
- Pyrimidine degradation, uracil => beta-alanine, thymine => 3-aminoisobutanoate (M00046)

Related pathways:
- Fatty acid biosynthesis; Pyrimidine metabolism; Alanine, aspartate and glutamate metabolism; Arginine and proline metabolism; Cyanoamino acid metabolism; Propanoate metabolism; Pantothenate and CoA biosynthesis
